MapMan bin: Protein modification > targeting peptide maturation > endomembrane system > SPC endoplasmic signal peptidase complex > component SPCs1
Species: Glycine max
Database: MapMan bin assignment (MapMan store resource 533)
Identifier: 18.11.1.1.2
Parent bin: Protein modification > targeting peptide maturation > endomembrane system > SPC endoplasmic signal peptidase complex

Genes assigned to this bin (5):
LOC100797100, glyma.18g192200, LOC100526911, LOC100777545, LOC100801319
